L-alanine degradation via dehydrogenase pathway in Leucobacter denitrificans

Class: Amino-acid degradation. Proteins placed by automatic annotation (unreviewed entries).

Sub-pathway: NH(3) and pyruvate from L-alanine
Step 1 of 1: alanine dehydrogenase (EC 1.4.1.1). Genes: ald (H9L06_03620, A0A7G9S6E4)
  L-alanine + NAD(+) + H2O = pyruvate + NH4(+) + NADH + H(+) [RHEA:18405]
